Organism: Carpinus fangiana
Source: MapMan bin assignment (PLAZA 5.0)

20S core particle (21):
Cfa000708 Cfa001719 Cfa003519 Cfa003809 Cfa004861 Cfa004864 Cfa005231 Cfa006993 Cfa007326 Cfa008471 Cfa009247 Cfa009337 Cfa010143 Cfa011355 Cfa013309 Cfa018182 Cfa020602 Cfa024027 Cfa025082 Cfa025124 Cfa026697

19S regulatory particle (28):
Cfa015461, Cfa017244, Cfa020755, Cfa005057, Cfa022819, Cfa014923, Cfa023332, Cfa002524, Cfa027127, Cfa009488, Cfa024414, Cfa001358, Cfa022093, Cfa003324, Cfa016533, Cfa025291, Cfa003451, Cfa005261, Cfa024940, Cfa026641, Cfa018890, Cfa026290, Cfa011973, Cfa008955, Cfa022806,
Cfa024160, Cfa011847, Cfa026582

Regulation (2):
Cfa009861, Cfa010180

MapMan bin: Protein homeostasis > ubiquitin-proteasome system > 26S proteasome
Identifier: 19.2.5
Parent bin: Protein homeostasis > ubiquitin-proteasome system
Child terms with annotated genes: Protein homeostasis > ubiquitin-proteasome system > 26S proteasome > 20S core particle (21); Protein homeostasis > ubiquitin-proteasome system > 26S proteasome > 19S regulatory particle (28); Protein homeostasis > ubiquitin-proteasome system > 26S proteasome > regulation (2)
